Organism: Lysinibacillus composti. Proteins placed by automatic annotation (unreviewed entries).

Member: preQ1 synthase (EC 1.7.1.13). Genes: queF (EBB45_18440, A0A3N9U6Y3)
  7-aminomethyl-7-carbaguanine + 2 NADP(+) = 7-cyano-7-carbaguanine + 2 NADPH + 3 H(+) [RHEA:13409]
Member: tRNA-guanosine(34) preQ1 transglycosylase (EC 2.4.2.29). Genes: tgt (EBB45_02475, A0A3N9UKS1)
  7-aminomethyl-7-carbaguanine + guanosine(34) in tRNA = 7-aminomethyl-7-carbaguanosine(34) in tRNA + guanine [RHEA:24104]
Member: S-adenosylmethionine:tRNA ribosyltransferase-isomerase (EC 2.4.99.17). Genes: queA (EBB45_02480, A0A3N9UX51)
  7-aminomethyl-7-carbaguanosine(34) in tRNA + S-adenosyl-L-methionine = epoxyqueuosine(34) in tRNA + adenine + L-methionine + 2 H(+) [RHEA:32155]
Member: epoxyqueuosine reductase (EC 1.17.99.6). Genes: queG (EBB45_10465, A0A3N9URY0)
  epoxyqueuosine(34) in tRNA + AH2 = queuosine(34) in tRNA + A + H2O [RHEA:32159]

Pathway: tRNA-queuosine biosynthesis (trna modification) in Lysinibacillus composti.
